L-arabinan degradation in Aquisphaera giovannonii

Class: Glycan metabolism. Proteins placed by automatic annotation (unreviewed entries).

Other members. Genes: abn-ts_1 (OJF2_29750, A0A5B9W1G8)
